A KEGG organism pathway
Organism: Hipposideros armiger (great roundleaf bat) (Eukaryotes > Animals > Mammals > Chiroptera)
Projected from a reference pathway through KEGG orthologs, so not all of it need apply to this organism.

## Interactions and regulation (reference wiring, genes placed by orthology)
* LAMA2/LAMA1 binds DAG1.
* DAG1 binds DAG1.
* SSPN binds the complex of SGCD + SGCG/SGCZ + SGCB + SGCA/SGCE.
* The complex of SGCD + SGCG/SGCZ + SGCB + SGCA/SGCE binds DAG1.
* CAV3 binds NOS1.
* NOS1 binds the complex of SNTA1/SNTB2/SNTB1 + DTNA.
* Calcium cation activates 109373962 [RYR2]/109377479 [RYR2].
* CDH2 binds CDH2.
* CTNNB1 activates TCF7 group (TCF7, TCF7L1, TCF7L2, LEF1).
* JUP activates TCF7 group.
* DSC2 has lost its interaction with DSC2.
* DSG2 has lost its interaction with DSG2.
* DSC2 has lost its interaction with DSG2.
* GJA1/109373542 [GJA1] binds GJA1/109373542 [GJA1].
* DSG2 has lost its interaction with DSC2.

## Genes
* CTNNB1 (109377341): catenin beta-1 [K02105]
* TCF7 (109382635): transcription factor 7 isoform X1 [K02620]
* TCF7L1 (109371340): transcription factor 7-like 1 isoform X1 [K04490]
* TCF7L2 (109384898): transcription factor 7-like 2 isoform X1 [K04491]
* LEF1 (109379461): lymphoid enhancer-binding factor 1 isoform X1 [K04492]
* CACNA1C (109388950): voltage-dependent L-type calcium channel subunit alpha-1C isoform X1 [K04850]
* CACNA1D (109395944): voltage-dependent L-type calcium channel subunit alpha-1D isoform X1 [K04851]
* CACNA1F (109374806): voltage-dependent L-type calcium channel subunit alpha-1F isoform X1 [K04853]
* CACNA1S (109380439): voltage-dependent L-type calcium channel subunit alpha-1S [K04857]
* CACNA2D1 (109392343): voltage-dependent calcium channel subunit alpha-2/delta-1 isoform X1 [K04858]
* CACNA2D2 (109377855): voltage-dependent calcium channel subunit alpha-2/delta-2 isoform X1 [K04859]
* 109389079: voltage-dependent calcium channel alpha-2/delta-3 [K04860]
* CACNA2D4 (109388949): voltage-dependent calcium channel subunit alpha-2/delta-4 [K04861]
* CACNB1 (109380817): voltage-dependent L-type calcium channel subunit beta-1 isoform X1 [K04862]
* CACNB2 (109393559): voltage-dependent L-type calcium channel subunit beta-2 isoform X1 [K04863]
* CACNB3 (109393268): voltage-dependent L-type calcium channel subunit beta-3 isoform X1 [K04864]
* CACNB4 (109384861): voltage-dependent L-type calcium channel subunit beta-4 [K04865]
* CACNG1 (109380246): voltage-dependent calcium channel gamma-1 subunit [K04866]
* CACNG2 (109372383): voltage-dependent calcium channel gamma-2 subunit [K04867]
* CACNG3 (109386602): voltage-dependent calcium channel gamma-3 subunit isoform X1 [K04868]
* CACNG4 (109380245): voltage-dependent calcium channel gamma-4 subunit [K04869]
* CACNG5 (109380255): voltage-dependent calcium channel gamma-5 subunit [K04870]
* CACNG6 (109372507): voltage-dependent calcium channel gamma-6 subunit [K04871]
* CACNG7 (109372508): voltage-dependent calcium channel gamma-7 subunit [K04872]
* CACNG8 (109372469): voltage-dependent calcium channel gamma-8 subunit [K04873]
* 109373962: ryanodine receptor 2 [K04962]
* 109377479: ryanodine receptor 2 [K04962]
* LAMA2 (109375466): laminin, alpha 1/2 [K05637]
* LAMA1 (109377451): laminin subunit alpha-1 [K05637]
* 109373414: catenin alpha [K05691]
* CTNNA1 (109393040): catenin alpha-1 [K05691]
* ACTB (109380220): actin, cytoplasmic 1 [K05692]
* ACTG1 (109393048): actin, cytoplasmic 2 [K05692]
* ITGB1 (109388160): integrin beta-1 isoform X1 [K05719]
* SLC8A2 (109372224): sodium/calcium exchanger 2 isoform X1 [K05849]
* SLC8A3 (109382076): sodium/calcium exchanger 3 isoform X1 [K05849]
* SLC8A1 (109385540): sodium/calcium exchanger 1 isoform X1 [K05849]
* ATP2A1 (109385859): sarcoplasmic/endoplasmic reticulum calcium ATPase 1 isoform X1 [K05853; EC 7.2.2.10]
* ATP2A2 (109386055): sarcoplasmic/endoplasmic reticulum calcium ATPase 2 [K05853; EC 7.2.2.10]
* ATP2A3 (109391912): sarcoplasmic/endoplasmic reticulum calcium ATPase 3 isoform X1 [K05853; EC 7.2.2.10]
* DAG1 (109376050): dystroglycan [K06265]
* ITGA2B (109394948): integrin alpha-IIb [K06476]
* ITGA1 (109382143): integrin alpha-1 [K06480]
* ITGA2 (109382125): integrin alpha-2 [K06481]
* ITGA3 (109380829): integrin alpha-3 isoform X1 [K06482]
* ITGA4 (109392600): integrin alpha-4 [K06483]
* ITGA5 (109391860): integrin alpha-5 [K06484]
* ITGA6 (109390397): integrin alpha-6 isoform X1 [K06485]
* ITGAV (109372713): integrin alpha-V isoform X1 [K06487]
* ITGB3 (109380323): integrin beta-3 [K06493]
* ITGB4 (109383761): integrin beta-4 isoform X1 [K06525]
* ITGA7 (109396843): LOW QUALITY PROTEIN: integrin alpha-7 [K06583]
* ITGA8 (109374603): integrin alpha-8 [K06584]
* ITGA9 (109385214): integrin alpha-9 [K06585]
* ITGA10 (109373692): integrin alpha-10 isoform X1 [K06586]
* ITGA11 (109385221): integrin alpha-11 [K06587]
* ITGB5 (109387967): integrin beta-5 isoform X1 [K06588]
* ITGB6 (109379873): integrin beta-6 isoform X1 [K06589]
* ITGB7 (109391828): integrin beta-7 isoform X1 [K06590]
* ITGB8 (109386990): integrin beta-8 isoform X1 [K06591]
* CDH2 (109389219): cadherin 2, type 1, N-cadherin [K06736]
* GJA1 (109372445): gap junction alpha-1 protein [K07372]
* 109373542: gap junction alpha-1 protein [K07372]
* DSG2 (109375986): desmoglein 2 [K07597]
* DSC2 (109376624): desmocollin 2 [K07601]
* DES (109380576): desmin [K07610]
* JUP (109395757): junction plakoglobin [K10056]
* DSP (109395509): desmoplakin [K10381]
* SGCD (109388913): delta-sarcoglycan [K12563]
* SGCG (109387501): gamma-sarcoglycan [K12564]
* SGCA (109380838): alpha-sarcoglycan [K12565]
* SGCB (109373369): beta-sarcoglycan [K12566]
* EMD (109377339): emerin [K12569]
* LMNA (109393421): lamin A/C [K12641]
* PKP2 (109372447): plakophilin 2 [K12642]
* CAV3 (109387266): caveolin-3 [K12959]
* NOS1 (109382238): nitric oxide synthase, brain [K13240; EC 1.14.13.39]
* ACTN3 (109384298): alpha-actinin-3 [K21073]
* 109387717: alpha-actinin-2 [K21073]
* SSPN (109372320): sarcospan [K22194]
* SNTA1 (109377240): alpha-syntrophin [K24063]
* SNTB2 (109388764): beta-syntrophin [K24064]
* SNTB1 (109395085): beta-syntrophin [K24064]
* DTNA (109387896): dystrobrevin alpha [K26998]
* SGCE (109371952): epsilon-sarcoglycan [K27061]
* SGCZ (109387233): zeta-sarcoglycan [K27062]

Name of this pathway: Arrhythmogenic right ventricular cardiomyopathy - Hipposideros armiger (great roundleaf bat)
KEGG pathway hai05412
Class: Human Diseases > Cardiovascular disease
